# gene03450-v1.0-hybrid targets (part 2 of 3)

Organism: Fragaria vesca
Source: PlantRegMap
Method: promoter scan with the factor's binding motif, no further support

Genes with the motif in their promoter, continued:
gene02608-v1.0-hybrid, gene00359-v1.0-hybrid, gene22810-v1.0-hybrid, gene25627-v1.0-hybrid, gene29231-v1.0-hybrid, gene14762-v1.0-hybrid, gene04985-v1.0-hybrid, gene34595-v1.0-hybrid, gene27019-v1.0-hybrid, gene30922-v1.0-hybrid, gene30369-v1.0-hybrid, gene13197-v1.0-hybrid, gene16280-v1.0-hybrid, gene26466-v1.0-hybrid, gene04872-v1.0-hybrid, gene14728-v1.0-hybrid, gene08538-v1.0-hybrid, gene13497-v1.0-hybrid, gene17060-v1.0-hybrid, gene22333-v1.0-hybrid, gene04524-v1.0-hybrid, gene23323-v1.0-hybrid, gene34647-v1.0-hybrid, gene01508-v1.0-hybrid, gene11216-v1.0-hybrid,
gene07395-v1.0-hybrid, gene22466-v1.0-hybrid, gene28297-v1.0-hybrid, gene34529-v1.0-hybrid, gene18384-v1.0-hybrid, gene29268-v1.0-hybrid, gene19827-v1.0-hybrid, gene00526-v1.0-hybrid, gene27281-v1.0-hybrid, gene17706-v1.0-hybrid, gene15010-v1.0-hybrid, gene21732-v1.0-hybrid, gene19505-v1.0-hybrid, gene24000-v1.0-hybrid, gene17938-v1.0-hybrid, gene17078-v1.0-hybrid, gene17174-v1.0-hybrid, gene26800-v1.0-hybrid, gene06894-v1.0-hybrid, gene06637-v1.0-hybrid, gene26741-v1.0-hybrid, gene28139-v1.0-hybrid, gene20973-v1.0-hybrid, gene01705-v1.0-hybrid, gene30991-v1.0-hybrid,
gene34546-v1.0-hybrid, gene11900-v1.0-hybrid, gene09251-v1.0-hybrid, gene20709-v1.0-hybrid, gene11006-v1.0-hybrid, gene26232-v1.0-hybrid, gene10664-v1.0-hybrid, gene30277-v1.0-hybrid, gene18584-v1.0-hybrid, gene24439-v1.0-hybrid, gene29251-v1.0-hybrid, gene28534-v1.0-hybrid, gene29886-v1.0-hybrid, gene14792-v1.0-hybrid, gene30623-v1.0-hybrid, gene22294-v1.0-hybrid, gene15400-v1.0-hybrid, gene27210-v1.0-hybrid, gene25675-v1.0-hybrid, gene06892-v1.0-hybrid, gene26235-v1.0-hybrid, gene11752-v1.0-hybrid, gene34884-v1.0-hybrid, gene26135-v1.0-hybrid, gene20353-v1.0-hybrid,
gene29685-v1.0-hybrid, gene05224-v1.0-hybrid, gene35093-v1.0-hybrid, gene12351-v1.0-hybrid, gene27194-v1.0-hybrid, gene00754-v1.0-hybrid, gene11311-v1.0-hybrid, gene27892-v1.0-hybrid, gene23797-v1.0-hybrid, gene06929-v1.0-hybrid, gene10062-v1.0-hybrid, gene02173-v1.0-hybrid, gene18766-v1.0-hybrid, gene09436-v1.0-hybrid, gene23604-v1.0-hybrid, gene12577-v1.0-hybrid, gene00835-v1.0-hybrid, gene07340-v1.0-hybrid, gene03068-v1.0-hybrid, gene16558-v1.0-hybrid, gene23354-v1.0-hybrid, gene21065-v1.0-hybrid, gene16573-v1.0-hybrid, gene14636-v1.0-hybrid, gene30438-v1.0-hybrid,
gene15290-v1.0-hybrid, gene09561-v1.0-hybrid, gene09496-v1.0-hybrid, gene03327-v1.0-hybrid, gene16634-v1.0-hybrid, gene04801-v1.0-hybrid, gene15077-v1.0-hybrid, gene17930-v1.0-hybrid, gene30827-v1.0-hybrid, gene27177-v1.0-hybrid, gene02241-v1.0-hybrid, gene27461-v1.0-hybrid, gene06065-v1.0-hybrid, gene23312-v1.0-hybrid, gene29921-v1.0-hybrid, gene12582-v1.0-hybrid, gene08764-v1.0-hybrid, gene16307-v1.0-hybrid, gene31088-v1.0-hybrid, gene20413-v1.0-hybrid, gene10153-v1.0-hybrid, gene28835-v1.0-hybrid, gene32160-v1.0-hybrid, gene06601-v1.0-hybrid, gene15287-v1.0-hybrid,
gene11162-v1.0-hybrid, gene06477-v1.0-hybrid, gene31128-v1.0-hybrid, gene04326-v1.0-hybrid, gene21225-v1.0-hybrid, gene04845-v1.0-hybrid, gene13023-v1.0-hybrid, gene09051-v1.0-hybrid, gene25480-v1.0-hybrid, gene08412-v1.0-hybrid, gene14721-v1.0-hybrid, gene20244-v1.0-hybrid, gene04407-v1.0-hybrid, gene25640-v1.0-hybrid, gene10035-v1.0-hybrid, gene24290-v1.0-hybrid, gene06474-v1.0-hybrid, gene31992-v1.0-hybrid, gene29066-v1.0-hybrid, gene06335-v1.0-hybrid, gene25810-v1.0-hybrid, gene24219-v1.0-hybrid, gene10405-v1.0-hybrid, gene29341-v1.0-hybrid, gene25274-v1.0-hybrid,
gene21109-v1.0-hybrid, gene20383-v1.0-hybrid, gene05270-v1.0-hybrid, gene30739-v1.0-hybrid, gene15225-v1.0-hybrid, gene28046-v1.0-hybrid, gene02513-v1.0-hybrid, gene10016-v1.0-hybrid, gene16466-v1.0-hybrid, gene04337-v1.0-hybrid, gene01772-v1.0-hybrid, gene11087-v1.0-hybrid, gene02472-v1.0-hybrid, gene18370-v1.0-hybrid, gene24476-v1.0-hybrid, gene29897-v1.0-hybrid, gene13734-v1.0-hybrid, gene20931-v1.0-hybrid, gene32397-v1.0-hybrid, gene21073-v1.0-hybrid, gene28159-v1.0-hybrid, gene24526-v1.0-hybrid, gene11331-v1.0-hybrid, gene16152-v1.0-hybrid, gene15841-v1.0-hybrid,
gene10413-v1.0-hybrid, gene19196-v1.0-hybrid, gene01073-v1.0-hybrid, gene27683-v1.0-hybrid, gene03724-v1.0-hybrid, gene05582-v1.0-hybrid, gene11093-v1.0-hybrid, gene13755-v1.0-hybrid, gene09186-v1.0-hybrid, gene07408-v1.0-hybrid, gene22398-v1.0-hybrid, gene08986-v1.0-hybrid, gene26946-v1.0-hybrid, gene12157-v1.0-hybrid, gene28387-v1.0-hybrid, gene14139-v1.0-hybrid, gene32512-v1.0-hybrid, gene24580-v1.0-hybrid, gene31386-v1.0-hybrid, gene01637-v1.0-hybrid, gene22850-v1.0-hybrid, gene03004-v1.0-hybrid, gene30813-v1.0-hybrid, gene29887-v1.0-hybrid, gene30894-v1.0-hybrid,
gene12728-v1.0-hybrid, gene15681-v1.0-hybrid, gene27637-v1.0-hybrid, gene13588-v1.0-hybrid, gene28228-v1.0-hybrid, gene18715-v1.0-hybrid, gene12371-v1.0-hybrid, gene03715-v1.0-hybrid, gene16969-v1.0-hybrid, gene15280-v1.0-hybrid, gene08156-v1.0-hybrid, gene24146-v1.0-hybrid, gene31058-v1.0-hybrid, gene25161-v1.0-hybrid, gene11810-v1.0-hybrid, gene01908-v1.0-hybrid, gene11198-v1.0-hybrid, gene31091-v1.0-hybrid, gene23169-v1.0-hybrid, gene19914-v1.0-hybrid, gene01932-v1.0-hybrid, gene03158-v1.0-hybrid, gene09156-v1.0-hybrid, gene14032-v1.0-hybrid, gene29417-v1.0-hybrid,
gene21375-v1.0-hybrid, gene14947-v1.0-hybrid, gene29154-v1.0-hybrid, gene13027-v1.0-hybrid, gene22617-v1.0-hybrid, gene02218-v1.0-hybrid, gene31261-v1.0-hybrid, gene00871-v1.0-hybrid, gene10926-v1.0-hybrid, gene32522-v1.0-hybrid, gene00741-v1.0-hybrid, gene02149-v1.0-hybrid, gene28571-v1.0-hybrid, gene06873-v1.0-hybrid, gene18215-v1.0-hybrid, gene27710-v1.0-hybrid, gene31881-v1.0-hybrid, gene01162-v1.0-hybrid, gene18630-v1.0-hybrid, gene24129-v1.0-hybrid, gene18935-v1.0-hybrid, gene23466-v1.0-hybrid, gene30370-v1.0-hybrid, gene10399-v1.0-hybrid, gene30045-v1.0-hybrid,
gene23594-v1.0-hybrid, gene08423-v1.0-hybrid, gene23759-v1.0-hybrid, gene21930-v1.0-hybrid, gene15342-v1.0-hybrid, gene30138-v1.0-hybrid, gene17383-v1.0-hybrid, gene24604-v1.0-hybrid, gene29116-v1.0-hybrid, gene17715-v1.0-hybrid, gene32265-v1.0-hybrid, gene32678-v1.0-hybrid, gene30880-v1.0-hybrid, gene15014-v1.0-hybrid, gene29880-v1.0-hybrid, gene22450-v1.0-hybrid, gene28903-v1.0-hybrid, gene22521-v1.0-hybrid, gene11215-v1.0-hybrid, gene15755-v1.0-hybrid, gene16794-v1.0-hybrid, gene03931-v1.0-hybrid, gene18665-v1.0-hybrid, gene17162-v1.0-hybrid, gene30132-v1.0-hybrid,
gene08564-v1.0-hybrid, gene21498-v1.0-hybrid, gene01959-v1.0-hybrid, gene25453-v1.0-hybrid, gene13924-v1.0-hybrid, gene24414-v1.0-hybrid, gene34684-v1.0-hybrid, gene03542-v1.0-hybrid, gene20414-v1.0-hybrid, gene15983-v1.0-hybrid, gene20759-v1.0-hybrid, gene07931-v1.0-hybrid, gene34539-v1.0-hybrid, gene08631-v1.0-hybrid, gene35232-v1.0-hybrid, gene04849-v1.0-hybrid, gene22017-v1.0-hybrid, gene05848-v1.0-hybrid, gene28906-v1.0-hybrid, gene12763-v1.0-hybrid, gene32277-v1.0-hybrid, gene01234-v1.0-hybrid, gene04277-v1.0-hybrid, gene03572-v1.0-hybrid, gene10180-v1.0-hybrid,
gene03872-v1.0-hybrid, gene18264-v1.0-hybrid, gene02394-v1.0-hybrid, gene22259-v1.0-hybrid, gene28567-v1.0-hybrid, gene24468-v1.0-hybrid, gene25084-v1.0-hybrid, gene01851-v1.0-hybrid, gene03060-v1.0-hybrid, gene01679-v1.0-hybrid, gene22585-v1.0-hybrid, gene21767-v1.0-hybrid, gene31738-v1.0-hybrid, gene17021-v1.0-hybrid, gene22786-v1.0-hybrid, gene20457-v1.0-hybrid, gene02487-v1.0-hybrid, gene12002-v1.0-hybrid, gene19556-v1.0-hybrid, gene13539-v1.0-hybrid, gene08859-v1.0-hybrid, gene32129-v1.0-hybrid, gene22260-v1.0-hybrid, gene11798-v1.0-hybrid, gene09394-v1.0-hybrid,
gene25081-v1.0-hybrid, gene27748-v1.0-hybrid, gene23297-v1.0-hybrid, gene00822-v1.0-hybrid, gene06547-v1.0-hybrid, gene01507-v1.0-hybrid, gene23452-v1.0-hybrid, gene13109-v1.0-hybrid, gene06552-v1.0-hybrid, gene05767-v1.0-hybrid, gene34434-v1.0-hybrid, gene30509-v1.0-hybrid, gene15881-v1.0-hybrid, gene32378-v1.0-hybrid, gene20236-v1.0-hybrid, gene08905-v1.0-hybrid, gene08217-v1.0-hybrid, gene28829-v1.0-hybrid, gene27450-v1.0-hybrid, gene06175-v1.0-hybrid, gene24797-v1.0-hybrid, gene05070-v1.0-hybrid, gene05012-v1.0-hybrid, gene31339-v1.0-hybrid, gene19607-v1.0-hybrid,
gene30100-v1.0-hybrid, gene20249-v1.0-hybrid, gene34622-v1.0-hybrid, gene17603-v1.0-hybrid, gene10817-v1.0-hybrid, gene07572-v1.0-hybrid, gene34799-v1.0-hybrid, gene27972-v1.0-hybrid, gene28971-v1.0-hybrid, gene21616-v1.0-hybrid, gene00882-v1.0-hybrid, gene18190-v1.0-hybrid, gene25612-v1.0-hybrid, gene23581-v1.0-hybrid, gene08012-v1.0-hybrid, gene11945-v1.0-hybrid, gene09614-v1.0-hybrid, gene00142-v1.0-hybrid, gene15321-v1.0-hybrid, gene19090-v1.0-hybrid, gene22010-v1.0-hybrid, gene01248-v1.0-hybrid, gene14027-v1.0-hybrid, gene08016-v1.0-hybrid, gene22265-v1.0-hybrid,
gene25007-v1.0-hybrid, gene30220-v1.0-hybrid, gene10240-v1.0-hybrid, gene25536-v1.0-hybrid, gene31177-v1.0-hybrid, gene05624-v1.0-hybrid, gene27303-v1.0-hybrid, gene31416-v1.0-hybrid, gene22595-v1.0-hybrid, gene12510-v1.0-hybrid, gene13776-v1.0-hybrid, gene03038-v1.0-hybrid, gene10630-v1.0-hybrid, gene21391-v1.0-hybrid, gene21545-v1.0-hybrid, gene23073-v1.0-hybrid, gene27405-v1.0-hybrid, gene30718-v1.0-hybrid, gene20519-v1.0-hybrid, gene25737-v1.0-hybrid, gene27762-v1.0-hybrid, gene31508-v1.0-hybrid, gene19155-v1.0-hybrid, gene20508-v1.0-hybrid, gene14788-v1.0-hybrid,
gene20592-v1.0-hybrid, gene03870-v1.0-hybrid, gene13988-v1.0-hybrid, gene32346-v1.0-hybrid, gene02460-v1.0-hybrid, gene21459-v1.0-hybrid, gene01260-v1.0-hybrid, gene33943-v1.0-hybrid, gene10309-v1.0-hybrid, gene32641-v1.0-hybrid, gene34858-v1.0-hybrid, gene16177-v1.0-hybrid, gene27887-v1.0-hybrid, gene06166-v1.0-hybrid, gene21768-v1.0-hybrid, gene19994-v1.0-hybrid, gene25031-v1.0-hybrid, gene13200-v1.0-hybrid, gene05977-v1.0-hybrid, gene18503-v1.0-hybrid, gene11508-v1.0-hybrid, gene12041-v1.0-hybrid, gene12012-v1.0-hybrid, gene06059-v1.0-hybrid, gene20460-v1.0-hybrid,
gene25774-v1.0-hybrid, gene27243-v1.0-hybrid, gene12922-v1.0-hybrid, gene11039-v1.0-hybrid, gene27559-v1.0-hybrid, gene26529-v1.0-hybrid, gene04410-v1.0-hybrid, gene29922-v1.0-hybrid, gene22819-v1.0-hybrid, gene28675-v1.0-hybrid, gene14729-v1.0-hybrid, gene31277-v1.0-hybrid, gene18805-v1.0-hybrid, gene08367-v1.0-hybrid, gene03416-v1.0-hybrid, gene18505-v1.0-hybrid, gene13486-v1.0-hybrid, gene06457-v1.0-hybrid, gene11310-v1.0-hybrid, gene03840-v1.0-hybrid, gene34253-v1.0-hybrid, gene02604-v1.0-hybrid, gene00738-v1.0-hybrid, gene00334-v1.0-hybrid, gene04175-v1.0-hybrid,
gene27457-v1.0-hybrid, gene22566-v1.0-hybrid, gene32647-v1.0-hybrid, gene27575-v1.0-hybrid, gene00783-v1.0-hybrid, gene30836-v1.0-hybrid, gene28397-v1.0-hybrid, gene14085-v1.0-hybrid, gene04288-v1.0-hybrid, gene09342-v1.0-hybrid, gene30234-v1.0-hybrid, gene19529-v1.0-hybrid, gene29349-v1.0-hybrid, gene31573-v1.0-hybrid, gene08847-v1.0-hybrid, gene11407-v1.0-hybrid, gene26981-v1.0-hybrid, gene03326-v1.0-hybrid, gene20247-v1.0-hybrid, gene13471-v1.0-hybrid, gene22860-v1.0-hybrid, gene18790-v1.0-hybrid, gene24364-v1.0-hybrid, gene35191-v1.0-hybrid, gene24046-v1.0-hybrid,
gene05311-v1.0-hybrid, gene30909-v1.0-hybrid, gene12546-v1.0-hybrid, gene11092-v1.0-hybrid, gene27679-v1.0-hybrid, gene19670-v1.0-hybrid, gene18422-v1.0-hybrid, gene14171-v1.0-hybrid, gene13593-v1.0-hybrid, gene27580-v1.0-hybrid, gene22859-v1.0-hybrid, gene03591-v1.0-hybrid, gene26176-v1.0-hybrid, gene28657-v1.0-hybrid, gene16582-v1.0-hybrid, gene31187-v1.0-hybrid, gene20807-v1.0-hybrid, gene31126-v1.0-hybrid, gene14245-v1.0-hybrid, gene07531-v1.0-hybrid, gene10167-v1.0-hybrid, gene00162-v1.0-hybrid, gene29089-v1.0-hybrid, gene16431-v1.0-hybrid, gene24110-v1.0-hybrid,
gene21327-v1.0-hybrid, gene21401-v1.0-hybrid, gene12701-v1.0-hybrid, gene16112-v1.0-hybrid, gene29424-v1.0-hybrid, gene00141-v1.0-hybrid, gene01236-v1.0-hybrid, gene12181-v1.0-hybrid, gene28073-v1.0-hybrid, gene14794-v1.0-hybrid, gene05285-v1.0-hybrid, gene08501-v1.0-hybrid, gene16869-v1.0-hybrid, gene12540-v1.0-hybrid, gene20566-v1.0-hybrid, gene03966-v1.0-hybrid, gene03453-v1.0-hybrid, gene11713-v1.0-hybrid, gene24226-v1.0-hybrid, gene03577-v1.0-hybrid, gene14856-v1.0-hybrid, gene34217-v1.0-hybrid, gene31103-v1.0-hybrid, gene31014-v1.0-hybrid, gene30399-v1.0-hybrid,
gene34205-v1.0-hybrid, gene15263-v1.0-hybrid, gene18736-v1.0-hybrid, gene24136-v1.0-hybrid, gene28091-v1.0-hybrid, gene25965-v1.0-hybrid, gene20399-v1.0-hybrid, gene19736-v1.0-hybrid, gene27335-v1.0-hybrid, gene17185-v1.0-hybrid, gene05303-v1.0-hybrid, gene29443-v1.0-hybrid, gene21565-v1.0-hybrid, gene24605-v1.0-hybrid, gene29835-v1.0-hybrid, gene20325-v1.0-hybrid, gene28899-v1.0-hybrid, gene01451-v1.0-hybrid, gene26727-v1.0-hybrid, gene03444-v1.0-hybrid, gene16231-v1.0-hybrid, gene08663-v1.0-hybrid, gene32047-v1.0-hybrid, gene02199-v1.0-hybrid, gene15947-v1.0-hybrid,
gene08557-v1.0-hybrid, gene13401-v1.0-hybrid, gene16995-v1.0-hybrid, gene01206-v1.0-hybrid, gene12392-v1.0-hybrid, gene03238-v1.0-hybrid, gene24418-v1.0-hybrid, gene14416-v1.0-hybrid, gene31329-v1.0-hybrid, gene31455-v1.0-hybrid, gene18977-v1.0-hybrid, gene08018-v1.0-hybrid, gene10739-v1.0-hybrid, gene25546-v1.0-hybrid, gene30427-v1.0-hybrid, gene28261-v1.0-hybrid, gene18278-v1.0-hybrid, gene08099-v1.0-hybrid, gene21331-v1.0-hybrid, gene05247-v1.0-hybrid, gene22227-v1.0-hybrid, gene24719-v1.0-hybrid, gene12833-v1.0-hybrid, gene04485-v1.0-hybrid, gene05198-v1.0-hybrid,
gene27573-v1.0-hybrid, gene05706-v1.0-hybrid, gene21504-v1.0-hybrid, gene29020-v1.0-hybrid, gene35217-v1.0-hybrid, gene19941-v1.0-hybrid, gene05748-v1.0-hybrid, gene03669-v1.0-hybrid, gene24951-v1.0-hybrid, gene23490-v1.0-hybrid, gene21656-v1.0-hybrid, gene08295-v1.0-hybrid, gene31318-v1.0-hybrid, gene19048-v1.0-hybrid, gene01057-v1.0-hybrid, gene16381-v1.0-hybrid, gene03292-v1.0-hybrid, gene31481-v1.0-hybrid, gene01533-v1.0-hybrid, gene09573-v1.0-hybrid, gene09625-v1.0-hybrid, gene29498-v1.0-hybrid, gene10558-v1.0-hybrid, gene15025-v1.0-hybrid, gene35097-v1.0-hybrid,
gene08487-v1.0-hybrid, gene06418-v1.0-hybrid, gene34712-v1.0-hybrid, gene21544-v1.0-hybrid, gene03061-v1.0-hybrid, gene31914-v1.0-hybrid, gene13578-v1.0-hybrid, gene25332-v1.0-hybrid, gene09022-v1.0-hybrid, gene30328-v1.0-hybrid, gene30967-v1.0-hybrid, gene21491-v1.0-hybrid, gene30770-v1.0-hybrid, gene07742-v1.0-hybrid, gene17167-v1.0-hybrid, gene05755-v1.0-hybrid, gene01850-v1.0-hybrid, gene19868-v1.0-hybrid, gene22410-v1.0-hybrid, gene14941-v1.0-hybrid, gene22024-v1.0-hybrid, gene00235-v1.0-hybrid, gene10826-v1.0-hybrid, gene15199-v1.0-hybrid, gene20458-v1.0-hybrid,
gene12167-v1.0-hybrid, gene16865-v1.0-hybrid, gene12764-v1.0-hybrid, gene09904-v1.0-hybrid, gene11949-v1.0-hybrid, gene08838-v1.0-hybrid, gene17477-v1.0-hybrid, gene24145-v1.0-hybrid, gene21094-v1.0-hybrid, gene25153-v1.0-hybrid, gene31997-v1.0-hybrid, gene01278-v1.0-hybrid, gene04284-v1.0-hybrid, gene09795-v1.0-hybrid, gene01470-v1.0-hybrid, gene15283-v1.0-hybrid, gene26525-v1.0-hybrid, gene09482-v1.0-hybrid, gene26290-v1.0-hybrid, gene25978-v1.0-hybrid, gene19111-v1.0-hybrid, gene34690-v1.0-hybrid, gene15892-v1.0-hybrid, gene18803-v1.0-hybrid, gene12036-v1.0-hybrid,
gene19571-v1.0-hybrid, gene01280-v1.0-hybrid, gene20368-v1.0-hybrid, gene34476-v1.0-hybrid, gene34136-v1.0-hybrid, gene34652-v1.0-hybrid, gene01477-v1.0-hybrid, gene00449-v1.0-hybrid, gene01615-v1.0-hybrid, gene17115-v1.0-hybrid, gene20441-v1.0-hybrid, gene20516-v1.0-hybrid, gene29387-v1.0-hybrid, gene11175-v1.0-hybrid, gene25865-v1.0-hybrid, gene31549-v1.0-hybrid, gene08058-v1.0-hybrid, gene08478-v1.0-hybrid, gene21260-v1.0-hybrid, gene27137-v1.0-hybrid, gene23090-v1.0-hybrid, gene10818-v1.0-hybrid, gene29350-v1.0-hybrid, gene23367-v1.0-hybrid, gene19502-v1.0-hybrid,
gene32231-v1.0-hybrid, gene09201-v1.0-hybrid, gene20263-v1.0-hybrid, gene10679-v1.0-hybrid, gene06577-v1.0-hybrid, gene22899-v1.0-hybrid, gene32452-v1.0-hybrid, gene31436-v1.0-hybrid, gene13545-v1.0-hybrid, gene09412-v1.0-hybrid, gene31002-v1.0-hybrid, gene22978-v1.0-hybrid, gene01646-v1.0-hybrid, gene04249-v1.0-hybrid, gene29068-v1.0-hybrid, gene18280-v1.0-hybrid, gene23703-v1.0-hybrid, gene15931-v1.0-hybrid, gene00746-v1.0-hybrid, gene09735-v1.0-hybrid, gene20593-v1.0-hybrid, gene03570-v1.0-hybrid, gene09560-v1.0-hybrid, gene19735-v1.0-hybrid, gene15907-v1.0-hybrid,
gene05912-v1.0-hybrid, gene25297-v1.0-hybrid, gene21615-v1.0-hybrid, gene28456-v1.0-hybrid, gene16026-v1.0-hybrid, gene04541-v1.0-hybrid, gene10819-v1.0-hybrid, gene31404-v1.0-hybrid, gene09147-v1.0-hybrid, gene27666-v1.0-hybrid, gene32118-v1.0-hybrid, gene23130-v1.0-hybrid, gene34412-v1.0-hybrid, gene25981-v1.0-hybrid, gene06636-v1.0-hybrid, gene16298-v1.0-hybrid, gene11133-v1.0-hybrid, gene24808-v1.0-hybrid, gene03131-v1.0-hybrid, gene28341-v1.0-hybrid, gene03321-v1.0-hybrid, gene24180-v1.0-hybrid, gene17437-v1.0-hybrid, gene27189-v1.0-hybrid, gene26064-v1.0-hybrid,
gene19674-v1.0-hybrid, gene31258-v1.0-hybrid, gene02005-v1.0-hybrid, gene28421-v1.0-hybrid, gene35223-v1.0-hybrid, gene26219-v1.0-hybrid, gene12993-v1.0-hybrid, gene17526-v1.0-hybrid, gene22660-v1.0-hybrid, gene21091-v1.0-hybrid, gene28798-v1.0-hybrid, gene01488-v1.0-hybrid, gene08581-v1.0-hybrid, gene27997-v1.0-hybrid, gene24948-v1.0-hybrid, gene29146-v1.0-hybrid, gene08925-v1.0-hybrid, gene00769-v1.0-hybrid, gene11408-v1.0-hybrid, gene20248-v1.0-hybrid, gene16851-v1.0-hybrid, gene22193-v1.0-hybrid, gene06749-v1.0-hybrid, gene18873-v1.0-hybrid, gene21214-v1.0-hybrid,
gene22315-v1.0-hybrid, gene05562-v1.0-hybrid, gene34364-v1.0-hybrid, gene16624-v1.0-hybrid, gene04178-v1.0-hybrid, gene03947-v1.0-hybrid, gene21879-v1.0-hybrid, gene17387-v1.0-hybrid, gene13332-v1.0-hybrid, gene03640-v1.0-hybrid, gene08730-v1.0-hybrid, gene01709-v1.0-hybrid, gene20597-v1.0-hybrid, gene00100-v1.0-hybrid, gene09742-v1.0-hybrid, gene09183-v1.0-hybrid, gene25188-v1.0-hybrid, gene07711-v1.0-hybrid, gene02427-v1.0-hybrid, gene21526-v1.0-hybrid, gene10099-v1.0-hybrid, gene08566-v1.0-hybrid, gene05834-v1.0-hybrid, gene23856-v1.0-hybrid, gene07891-v1.0-hybrid,
gene06167-v1.0-hybrid, gene16527-v1.0-hybrid, gene22874-v1.0-hybrid, gene15848-v1.0-hybrid, gene23285-v1.0-hybrid, gene13704-v1.0-hybrid, gene33822-v1.0-hybrid, gene10018-v1.0-hybrid, gene11653-v1.0-hybrid, gene27172-v1.0-hybrid, gene02545-v1.0-hybrid, gene26128-v1.0-hybrid, gene27988-v1.0-hybrid, gene23379-v1.0-hybrid, gene16053-v1.0-hybrid, gene17843-v1.0-hybrid, gene01871-v1.0-hybrid, gene12597-v1.0-hybrid, gene00806-v1.0-hybrid, gene00411-v1.0-hybrid, gene08683-v1.0-hybrid, gene01120-v1.0-hybrid, gene04272-v1.0-hybrid, gene29485-v1.0-hybrid, gene14591-v1.0-hybrid,
gene24056-v1.0-hybrid, gene01440-v1.0-hybrid, gene27890-v1.0-hybrid, gene21681-v1.0-hybrid, gene24576-v1.0-hybrid, gene09710-v1.0-hybrid, gene25802-v1.0-hybrid, gene18071-v1.0-hybrid, gene13594-v1.0-hybrid, gene18056-v1.0-hybrid, gene29514-v1.0-hybrid, gene14832-v1.0-hybrid, gene30006-v1.0-hybrid, gene21001-v1.0-hybrid, gene24323-v1.0-hybrid, gene27695-v1.0-hybrid, gene15169-v1.0-hybrid, gene07954-v1.0-hybrid, gene26568-v1.0-hybrid, gene23324-v1.0-hybrid, gene07044-v1.0-hybrid, gene24068-v1.0-hybrid, gene28694-v1.0-hybrid, gene27078-v1.0-hybrid, gene19702-v1.0-hybrid,
gene11628-v1.0-hybrid, gene03374-v1.0-hybrid, gene22784-v1.0-hybrid, gene17097-v1.0-hybrid, gene21485-v1.0-hybrid, gene10970-v1.0-hybrid, gene00257-v1.0-hybrid, gene22343-v1.0-hybrid, gene21709-v1.0-hybrid, gene32042-v1.0-hybrid, gene02268-v1.0-hybrid, gene16637-v1.0-hybrid, gene30145-v1.0-hybrid, gene19438-v1.0-hybrid, gene18207-v1.0-hybrid, gene00697-v1.0-hybrid, gene00475-v1.0-hybrid, gene30766-v1.0-hybrid, gene03312-v1.0-hybrid, gene12397-v1.0-hybrid, gene05111-v1.0-hybrid, gene14509-v1.0-hybrid, gene20712-v1.0-hybrid, gene25221-v1.0-hybrid, gene23780-v1.0-hybrid,
gene28710-v1.0-hybrid, gene30401-v1.0-hybrid, gene31682-v1.0-hybrid, gene21011-v1.0-hybrid, gene15322-v1.0-hybrid, gene25442-v1.0-hybrid, gene01249-v1.0-hybrid, gene24458-v1.0-hybrid, gene24225-v1.0-hybrid, gene21637-v1.0-hybrid, gene11542-v1.0-hybrid, gene31489-v1.0-hybrid, gene20033-v1.0-hybrid, gene31150-v1.0-hybrid, gene27228-v1.0-hybrid, gene11495-v1.0-hybrid, gene32470-v1.0-hybrid, gene25062-v1.0-hybrid, gene31369-v1.0-hybrid, gene09688-v1.0-hybrid, gene12629-v1.0-hybrid, gene22159-v1.0-hybrid, gene16982-v1.0-hybrid, gene02305-v1.0-hybrid, gene20610-v1.0-hybrid,
gene31135-v1.0-hybrid, gene26594-v1.0-hybrid, gene28695-v1.0-hybrid, gene29999-v1.0-hybrid, gene15811-v1.0-hybrid, gene12319-v1.0-hybrid, gene18653-v1.0-hybrid, gene23352-v1.0-hybrid, gene02662-v1.0-hybrid, gene05620-v1.0-hybrid, gene29145-v1.0-hybrid, gene05662-v1.0-hybrid, gene05476-v1.0-hybrid, gene23615-v1.0-hybrid, gene00792-v1.0-hybrid, gene27835-v1.0-hybrid, gene19785-v1.0-hybrid, gene28437-v1.0-hybrid, gene20128-v1.0-hybrid, gene06458-v1.0-hybrid, gene29782-v1.0-hybrid, gene14174-v1.0-hybrid, gene15300-v1.0-hybrid, gene03257-v1.0-hybrid, gene06178-v1.0-hybrid,
gene04384-v1.0-hybrid, gene32661-v1.0-hybrid, gene29223-v1.0-hybrid, gene05040-v1.0-hybrid, gene12003-v1.0-hybrid, gene28605-v1.0-hybrid, gene12767-v1.0-hybrid, gene07061-v1.0-hybrid, gene13836-v1.0-hybrid, gene03757-v1.0-hybrid, gene21389-v1.0-hybrid, gene05075-v1.0-hybrid, gene16837-v1.0-hybrid, gene23632-v1.0-hybrid, gene01512-v1.0-hybrid, gene03667-v1.0-hybrid, gene25996-v1.0-hybrid, gene13284-v1.0-hybrid, gene23072-v1.0-hybrid, gene12501-v1.0-hybrid, gene34176-v1.0-hybrid, gene25597-v1.0-hybrid, gene12705-v1.0-hybrid, gene22175-v1.0-hybrid, gene31477-v1.0-hybrid,
gene17978-v1.0-hybrid, gene09237-v1.0-hybrid, gene31412-v1.0-hybrid, gene16327-v1.0-hybrid, gene19703-v1.0-hybrid, gene31998-v1.0-hybrid, gene10921-v1.0-hybrid, gene15228-v1.0-hybrid, gene25558-v1.0-hybrid, gene02118-v1.0-hybrid, gene07770-v1.0-hybrid, gene17214-v1.0-hybrid, gene09719-v1.0-hybrid, gene10871-v1.0-hybrid, gene21361-v1.0-hybrid, gene28857-v1.0-hybrid, gene10584-v1.0-hybrid, gene02294-v1.0-hybrid, gene16453-v1.0-hybrid, gene00226-v1.0-hybrid, gene26308-v1.0-hybrid, gene04369-v1.0-hybrid, gene19164-v1.0-hybrid, gene21968-v1.0-hybrid, gene28056-v1.0-hybrid,
gene13910-v1.0-hybrid, gene13253-v1.0-hybrid, gene32079-v1.0-hybrid, gene08218-v1.0-hybrid, gene23008-v1.0-hybrid, gene05231-v1.0-hybrid, gene17285-v1.0-hybrid, gene24574-v1.0-hybrid, gene09699-v1.0-hybrid, gene10792-v1.0-hybrid, gene11164-v1.0-hybrid, gene19654-v1.0-hybrid, gene30250-v1.0-hybrid, gene19457-v1.0-hybrid, gene02469-v1.0-hybrid, gene14884-v1.0-hybrid, gene22729-v1.0-hybrid, gene18807-v1.0-hybrid, gene27658-v1.0-hybrid, gene15580-v1.0-hybrid, gene08656-v1.0-hybrid, gene08163-v1.0-hybrid, gene31586-v1.0-hybrid, gene00945-v1.0-hybrid, gene03914-v1.0-hybrid,
gene06103-v1.0-hybrid, gene26389-v1.0-hybrid, gene22737-v1.0-hybrid, gene27798-v1.0-hybrid, gene03906-v1.0-hybrid, gene21138-v1.0-hybrid, gene28572-v1.0-hybrid, gene04466-v1.0-hybrid, gene34919-v1.0-hybrid, gene08941-v1.0-hybrid, gene20348-v1.0-hybrid, gene29520-v1.0-hybrid, gene34239-v1.0-hybrid, gene27020-v1.0-hybrid, gene12040-v1.0-hybrid, gene24807-v1.0-hybrid, gene10992-v1.0-hybrid, gene26386-v1.0-hybrid, gene13939-v1.0-hybrid, gene17997-v1.0-hybrid, gene06603-v1.0-hybrid, gene18168-v1.0-hybrid, gene10166-v1.0-hybrid, gene09377-v1.0-hybrid, gene08022-v1.0-hybrid
